Glycolysis / Gluconeogenesis - Candidatus Nitrotoga arctica
KEGG pathway narc00010
Organism: Candidatus Nitrotoga arctica (Prokaryotes > Bacteria > Betaproteobacteria > Nitrotoga)
Derived from the reference map by orthology, which does not show that the pathway is active here.
Class: Metabolism > Carbohydrate metabolism

## Glycolysis (Embden-Meyerhof pathway), glucose => pyruvate (module M00001, complete in this genome)
Step 1: alpha-D-Glucose => alpha-D-Glucose 6-phosphate. ATP + alpha-D-Glucose <=> ADP + alpha-D-Glucose 6-phosphate (R01786, EC 2.7.1.2). Catalysed by glucokinase: glk (NTG6680_1703).
Step 2: alpha-D-Glucose 6-phosphate <=> D-Fructose 6-phosphate (R13199, EC 5.3.1.9). Catalysed by glucose-6-phosphate isomerase: pgi (NTG6680_1764).
Step 3: D-Fructose 6-phosphate => D-Fructose 1,6-bisphosphate. ATP + D-Fructose 6-phosphate <=> ADP + D-Fructose 1,6-bisphosphate (R00756, EC 2.7.1.11). Catalysed by ATP-dependent phosphofructokinase / diphosphate-dependent phosphofructokinase: pfp (NTG6680_0401).
Step 4: D-Fructose 1,6-bisphosphate <=> Glycerone phosphate + D-Glyceraldehyde 3-phosphate (R01068, EC 4.1.2.13). Catalysed by fructose-bisphosphate aldolase, class I: NTG6680_2998; fructose-bisphosphate aldolase, class II: fba (NTG6680_0096).
Step 5: Glycerone phosphate <=> D-Glyceraldehyde 3-phosphate. D-Glyceraldehyde 3-phosphate <=> Glycerone phosphate (R01015, EC 5.3.1.1). Catalysed by triosephosphate isomerase (TIM): tpiA (NTG6680_1853).
Step 6: D-Glyceraldehyde 3-phosphate <=> 3-Phospho-D-glyceroyl phosphate. D-Glyceraldehyde 3-phosphate + Orthophosphate + NAD+ <=> 3-Phospho-D-glyceroyl phosphate + NADH + H+ (R01061, EC 1.2.1.12). Catalysed by glyceraldehyde 3-phosphate dehydrogenase (phosphorylating): gapA (NTG6680_0099).
Step 7: 3-Phospho-D-glyceroyl phosphate <=> 3-Phospho-D-glycerate. ATP + 3-Phospho-D-glycerate <=> ADP + 3-Phospho-D-glyceroyl phosphate (R01512, EC 2.7.2.3). Catalysed by phosphoglycerate kinase: pgk (NTG6680_0098).
Step 8: 3-Phospho-D-glycerate <=> 2-Phospho-D-glycerate. 2-Phospho-D-glycerate <=> 3-Phospho-D-glycerate (R01518, EC 5.4.2.12). Catalysed by 2,3-bisphosphoglycerate-independent phosphoglycerate mutase: gpmM (NTG6680_0722).
Step 9: 2-Phospho-D-glycerate <=> Phosphoenolpyruvate. 2-Phospho-D-glycerate <=> Phosphoenolpyruvate + H2O (R00658, EC 4.2.1.11). Catalysed by enolase 1/2/3: eno (NTG6680_1771).
Step 10: Phosphoenolpyruvate => Pyruvate. ATP + Pyruvate <=> ADP + Phosphoenolpyruvate (R00200, EC 2.7.1.40). Catalysed by pyruvate kinase: NTG6680_0049, pykA (NTG6680_0097).

## Pyruvate oxidation, pyruvate => acetyl-CoA (module M00307, complete in this genome)
Step 1: Pyruvate + Thiamin diphosphate => 2-(alpha-Hydroxyethyl)thiamine diphosphate. Pyruvate + Thiamin diphosphate <=> 2-(alpha-Hydroxyethyl)thiamine diphosphate + CO2 (R00014, EC 1.2.4.1). Catalysed by pyruvate dehydrogenase E1 component: aceE (NTG6680_0199).
Step 2: 2-(alpha-Hydroxyethyl)thiamine diphosphate + Enzyme N6-(lipoyl)lysine <=> [Dihydrolipoyllysine-residue acetyltransferase] S-acetyldihydrolipoyllysine + Thiamin diphosphate (R03270, EC 1.2.4.1). Catalysed by pyruvate dehydrogenase E1 component: aceE.
Step 3: [Dihydrolipoyllysine-residue acetyltransferase] S-acetyldihydrolipoyllysine <=> Acetyl-CoA + Enzyme N6-(dihydrolipoyl)lysine. Acetyl-CoA + Enzyme N6-(dihydrolipoyl)lysine <=> CoA + [Dihydrolipoyllysine-residue acetyltransferase] S-acetyldihydrolipoyllysine (R02569, EC 2.3.1.12). Catalysed by pyruvate dehydrogenase E2 component (dihydrolipoyllysine-residue acetyltransferase): NTG6680_0198.
  Alternative to steps 1-3: Pyruvate => Acetyl-CoA. Pyruvate + CoA + NAD+ <=> Acetyl-CoA + CO2 + NADH + H+ (R00209, EC 1.2.1.104). Catalysed by pyruvate dehydrogenase E1 component: aceE; dihydrolipoyl dehydrogenase: odhL (NTG6680_2394), NTG6680_2694; pyruvate dehydrogenase E2 component (dihydrolipoyllysine-residue acetyltransferase): NTG6680_0198.
Step 4: Enzyme N6-(dihydrolipoyl)lysine <=> Enzyme N6-(lipoyl)lysine. Enzyme N6-(dihydrolipoyl)lysine + NAD+ <=> Enzyme N6-(lipoyl)lysine + NADH + H+ (R07618, EC 1.8.1.4). Catalysed by dihydrolipoyl dehydrogenase: odhL, NTG6680_2694.

## Further reactions
  D-Fructose 1,6-bisphosphate => D-Fructose 6-phosphate. D-Fructose 1,6-bisphosphate + H2O <=> D-Fructose 6-phosphate + Orthophosphate (R00762, EC 3.1.3.11). Catalysed by fructose-1,6-bisphosphatase I: fbp (NTG6680_0705).
  beta-D-Glucose => beta-D-Glucose 6-phosphate. ATP + beta-D-Glucose <=> ADP + beta-D-Glucose 6-phosphate (R01600, EC 2.7.1.2). Catalysed by glucokinase: glk.
  alpha-D-Glucose 6-phosphate <=> beta-D-Glucose 6-phosphate (R02739, EC 5.1.3.15, 5.3.1.9). Catalysed by glucose-6-phosphate 1-epimerase: NTG6680_2557; glucose-6-phosphate isomerase: pgi.
  alpha-D-Glucose 6-phosphate <=> beta-D-Fructose 6-phosphate (R02740, EC 5.3.1.9). Catalysed by glucose-6-phosphate isomerase: pgi.
  D-Fructose 6-phosphate <=> D-Fructose 1,6-bisphosphate. Diphosphate + D-Fructose 6-phosphate <=> Orthophosphate + D-Fructose 1,6-bisphosphate (R00764, EC 2.7.1.90). Catalysed by ATP-dependent phosphofructokinase / diphosphate-dependent phosphofructokinase: pfp.
  Pyruvate <=> Phosphoenolpyruvate. ATP + Pyruvate + H2O <=> AMP + Phosphoenolpyruvate + Orthophosphate (R00199, EC 2.7.9.2). Catalysed by pyruvate, water dikinase: ppsA (NTG6680_1494).
  Acetate => Acetyl-CoA. ATP + Acetate + CoA <=> AMP + Diphosphate + Acetyl-CoA (R00235, EC 6.2.1.1). Catalysed by acetyl-CoA synthetase: acs (NTG6680_1957).
  (S)-Lactate <=> Pyruvate. (S)-Lactate + NAD+ <=> Pyruvate + NADH + H+ (R00703, EC 1.1.1.27). Catalysed by L-lactate dehydrogenase: ldh (NTG6680_2572).
  Ethanol <=> Acetaldehyde. Ethanol + NADP+ <=> Acetaldehyde + NADPH + H+ (R00746, EC 1.1.1.2). Catalysed by alcohol dehydrogenase (NADP+): NTG6680_2726; alcohol dehydrogenase (NADP+): yahK (NTG6680_1653), yahK (NTG6680_1655).
  Ethanol <=> Acetaldehyde. Ethanol + NAD+ <=> Acetaldehyde + NADH + H+ (R00754, EC 1.1.1.1). Catalysed by S-(hydroxymethyl)glutathione dehydrogenase / alcohol dehydrogenase: frmA (NTG6680_1944).
  D-Glucose 1-phosphate <=> alpha-D-Glucose 6-phosphate (R00959, EC 5.4.2.2). Catalysed by phosphoglucomutase: pgm (NTG6680_2995); phosphomannomutase / phosphoglucomutase: pgm (NTG6680_0948).

## Modules complete in this genome
  Glycolysis, core module involving three-carbon compounds (M00002)
  Glycolysis (Embden-Meyerhof pathway), glucose => pyruvate (M00001)
  Pyruvate oxidation, pyruvate => acetyl-CoA (M00307)
